Glutathione metabolism in Qipengyuania oceanensis

Class: Sulfur metabolism. Proteins placed by automatic annotation (unreviewed entries).

Member: glutathione gamma-glutamate hydrolase (EC 3.4.19.13); gamma-glutamyltransferase (EC 2.3.2.2). Genes: ggt (GRI48_04185, A0A844YF88)
  an S-substituted glutathione + H2O = an S-substituted L-cysteinylglycine + L-glutamate [RHEA:59468]
  an N-terminal (5-L-glutamyl)-[peptide] + an alpha-amino acid = 5-L-glutamyl amino acid + an N-terminal L-alpha-aminoacyl-[peptide] [RHEA:23904]
  glutathione + H2O = L-cysteinylglycine + L-glutamate [RHEA:28807]
Member: glutathione gamma-glutamate hydrolase (EC 3.4.19.13); gamma-glutamyltransferase (EC 2.3.2.2). Genes: ggt (GRI48_08295, A0A844YGE2)
  an S-substituted glutathione + H2O = an S-substituted L-cysteinylglycine + L-glutamate [RHEA:59468]
  glutathione + H2O = L-cysteinylglycine + L-glutamate [RHEA:28807]
  an N-terminal (5-L-glutamyl)-[peptide] + an alpha-amino acid = 5-L-glutamyl amino acid + an N-terminal L-alpha-aminoacyl-[peptide] [RHEA:23904]
